# Mannheimia pernigra BNO311

Carbohydrate-active enzymes of this genome, by CAZy family (locus or protein name [GenBank protein]).
Taxonomy ID: 111844
Lineage: cellular organisms; Bacteria; Pseudomonadati; Pseudomonadota; Gammaproteobacteria; Pasteurellales; Pasteurellaceae; Mannheimia
Glycoside Hydrolases (GH) in 15 proteins; GlycosylTransferases (GT) in 24 proteins; Carbohydrate Esterases (CE) in 2 proteins; Carbohydrate-Binding Modules (CBM) in 5 proteins

GH3 (1): HV559_09165 (NagZ) [QLB41020.1]
GH23 (3): HV559_00295 (MltF) [QLB39443.1]; HV559_01350 (MltC) [QLB39633.1]; HV559_09675 [QLB41114.1]
GH24 (1): HV559_07975 [QLB40813.1]
GH29 (1): HV559_01245 [QLB39614.1]
GH31 (1): HV559_02340 [QLB39805.1]
GH32 (1): HV559_00555 [QLB39490.1]
GH33 (1): HV559_07530 [QLB41311.1]
GH77 (1): HV559_05410 (MalQ) [QLB40347.1]
GH102 (1): HV559_08625 (MltA) [QLB40921.1]
GH103 (1): HV559_09640 [QLB41108.1]
GH108 (1): HV559_06240 [QLB40502.1]
GHnc (1): HV559_03310 (MltG) [QLB39971.1]
GT2 (3): HV559_09895 [QLB41147.1]; HV559_08670 [QLB40929.1]; HV559_09890 [QLB41146.1]
GT4 (2): HV559_09380 [QLB41060.1]; HV559_09385 [QLB41061.1]
GT9 (5): HV559_09365 [QLB41057.1]; HV559_08665 [QLB40928.1]; HV559_10055 [QLB41178.1]; HV559_03770 (RfaC) [QLB40058.1]; HV559_03765 (WaaF) [QLB40057.1]
GT19 (1): HV559_03125 (LpxB) [QLB39942.1]
GT25 (2): HV559_09375 [QLB41059.1]; HV559_09905 [QLB41149.1]
GT28 (1): HV559_04125 (MurG) [QLB40125.1]
GT30 (1): HV559_05550 (WaaA) [QLB40373.1]
GT32 (1): HV559_02735 [QLB39876.1]
GT35 (1): HV559_05415 (MalP) [QLB40348.1]
GT51 (3): HV559_05180 [QLB40301.1]; HV559_08215 (MtgA) [QLB40852.1]; HV559_03375 (MrcB) [QLB39981.1]
GT52 (1): HV559_09910 [QLB41150.1]
GT119 (2): HV559_04120 (FtsW) [QLB40124.1]; HV559_02370 (RodA) [QLB39811.1]
GT129 (1): HV559_09900 [QLB41148.1]
CE9 (1): HV559_04270 (NagA) [QLB40147.1]
CE11 (1): HV559_04155 (LpxC) [QLB40130.1]
CBM50 (4): HV559_04020 (LysM) [QLB40104.1]; HV559_03685 [QLB40041.1]; HV559_05570 [QLB40377.1]; HV559_03675 [QLB40039.1]
CBM50+GHnc (1): HV559_06335 [QLB40517.1]